Organism: Oryza brachyantha
Source: PlantRegMap
Method: promoter scan with the factor's binding motif, no further support

Genes with the motif in their promoter (644):
EPlOBRG00000000104, EPlOBRG00000000285, EPlOBRG00000000296, EPlOBRG00000000302, EPlOBRG00000000304, EPlOBRG00000000309, EPlOBRG00000000328, EPlOBRG00000000363, EPlOBRG00000000406, EPlOBRG00000000411, EPlOBRG00000000451, EPlOBRG00000000485, EPlOBRG00000000507, EPlOBRG00000000521, EPlOBRG00000000583, EPlOBRG00000000609, EPlOBRG00000000698, EPlOBRG00000000706, EPlOBRG00000000722, EPlOBRG00000000746, EPlOBRG00000000824, EPlOBRG00000000854, EPlOBRG00000000906, EPlOBRG00000000978, EPlOBRG00000001015,
EPlOBRG00000001099, EPlOBRG00000001180, EPlOBRG00000001229, EPlOBRG00000001250, EPlOBRG00000001265, EPlOBRG00000001352, EPlOBRG00000001401, EPlOBRG00000001425, EPlOBRG00000001437, EPlOBRG00000001447, EPlOBRG00000001546, EPlOBRG00000001554, EPlOBRG00000001606, EPlOBRG00000001750, EPlOBRG00000001810, EPlOBRG00000001811, EPlOBRG00000001867, EPlOBRG00000001884, OB0037G10400, OB0038G10010, OB0041G10020, OB0042G10070, OB0063G10010, OB0067G10040, OB0069G10010,
OB0074G10010, OB0079G10040, OB0082G10120, OB0110G10050, OB0118G10010, OB0139G10010, OB0150G10020, OB0194G10040, OB01G10970, OB01G12610, OB01G12620, OB01G12820, OB01G13110, OB01G14950, OB01G15100, OB01G17390, OB01G17680, OB01G18140, OB01G18470, OB01G18600, OB01G18890, OB01G21100, OB01G21300, OB01G21570, OB01G22280,
OB01G23150, OB01G23690, OB01G24420, OB01G24790, OB01G24810, OB01G24830, OB01G25630, OB01G26240, OB01G26480, OB01G26490, OB01G26570, OB01G27000, OB01G27070, OB01G27450, OB01G27550, OB01G27850, OB01G27910, OB01G29470, OB01G29540, OB01G30530, OB01G30860, OB01G32180, OB01G32810, OB01G32980, OB01G33090,
OB01G33220, OB01G33510, OB01G33970, OB01G34000, OB01G34860, OB01G35160, OB01G36640, OB01G37080, OB01G37140, OB01G38600, OB01G39210, OB01G39300, OB01G39360, OB01G39530, OB01G39620, OB01G39680, OB01G40870, OB01G41010, OB01G41370, OB01G42370, OB01G42780, OB01G42880, OB01G42900, OB01G43210, OB01G43440,
OB01G43950, OB01G44010, OB01G44800, OB01G46820, OB01G47080, OB01G47740, OB01G48040, OB01G48330, OB01G48490, OB01G48770, OB01G49490, OB01G50820, OB01G51700, OB01G52130, OB01G52990, OB01G53050, OB01G54000, OB01G54350, OB02G11900, OB02G11920, OB02G12070, OB02G15190, OB02G15320, OB02G15530, OB02G15920,
OB02G16510, OB02G17330, OB02G17420, OB02G17520, OB02G17610, OB02G17820, OB02G17890, OB02G17920, OB02G18230, OB02G18690, OB02G19090, OB02G19220, OB02G19960, OB02G21030, OB02G21340, OB02G22420, OB02G22700, OB02G23300, OB02G23980, OB02G24330, OB02G25270, OB02G25790, OB02G26610, OB02G27090, OB02G27280,
OB02G27310, OB02G27390, OB02G28240, OB02G29570, OB02G31340, OB02G31950, OB02G33560, OB02G33730, OB02G35280, OB02G35460, OB02G35940, OB02G39630, OB02G39870, OB02G40890, OB02G41270, OB02G42210, OB02G43510, OB02G43670, OB02G43720, OB02G43860, OB02G43900, OB02G44190, OB02G44610, OB02G45080, OB02G45120,
OB02G45250, OB0335G10010, OB03G10280, OB03G10680, OB03G10750, OB03G11910, OB03G11960, OB03G13070, OB03G13830, OB03G14960, OB03G17190, OB03G17740, OB03G19320, OB03G19390, OB03G20610, OB03G20810, OB03G21630, OB03G22040, OB03G22520, OB03G22690, OB03G22850, OB03G23970, OB03G24300, OB03G25970, OB03G29070,
OB03G29600, OB03G29630, OB03G29950, OB03G29960, OB03G30590, OB03G30600, OB03G30870, OB03G31130, OB03G31200, OB03G31370, OB03G33010, OB03G33290, OB03G33570, OB03G34020, OB03G34770, OB03G34900, OB03G36610, OB03G37040, OB03G37210, OB03G37500, OB03G37530, OB03G39140, OB03G39690, OB03G41920, OB03G42770,
OB03G42910, OB03G43090, OB03G45380, OB03G46000, OB03G46310, OB03G46930, OB03G47270, OB03G47920, OB03G48270, OB03G48850, OB04G10080, OB04G10160, OB04G10170, OB04G10400, OB04G11000, OB04G11060, OB04G11130, OB04G12130, OB04G12240, OB04G12430, OB04G12460, OB04G12970, OB04G13100, OB04G13110, OB04G13220,
OB04G13520, OB04G14080, OB04G14670, OB04G15670, OB04G16210, OB04G16310, OB04G16560, OB04G17090, OB04G17110, OB04G17730, OB04G18290, OB04G18610, OB04G19280, OB04G19440, OB04G19810, OB04G20210, OB04G20820, OB04G20950, OB04G21620, OB04G21780, OB04G21890, OB04G22240, OB04G24410, OB04G27930, OB04G28630,
OB04G29540, OB04G30140, OB04G30860, OB04G31330, OB04G32120, OB04G32350, OB04G32970, OB04G35210, OB04G36380, OB04G37770, OB05G11170, OB05G11430, OB05G11920, OB05G11970, OB05G12080, OB05G13770, OB05G13810, OB05G14100, OB05G14190, OB05G15140, OB05G15590, OB05G15970, OB05G16080, OB05G16120, OB05G18290,
OB05G18880, OB05G18990, OB05G19080, OB05G19830, OB05G20070, OB05G20880, OB05G21260, OB05G22660, OB05G24130, OB05G24580, OB05G27790, OB05G27850, OB05G28280, OB05G28330, OB05G28660, OB05G30500, OB05G30820, OB05G31660, OB05G33220, OB05G34050, OB05G35140, OB05G35150, OB05G35200, OB05G35210, OB06G10160,
OB06G11360, OB06G11440, OB06G11460, OB06G11500, OB06G11530, OB06G12160, OB06G14040, OB06G14380, OB06G14690, OB06G15220, OB06G16080, OB06G16520, OB06G16570, OB06G16910, OB06G16930, OB06G17150, OB06G17580, OB06G17900, OB06G18190, OB06G18390, OB06G18410, OB06G18460, OB06G18560, OB06G18660, OB06G18670,
OB06G20060, OB06G20690, OB06G20780, OB06G21530, OB06G22530, OB06G22560, OB06G23170, OB06G23910, OB06G25960, OB06G26280, OB06G27300, OB06G27420, OB06G28490, OB06G28500, OB06G29060, OB06G29080, OB06G29140, OB06G29540, OB06G30540, OB06G30660, OB06G30810, OB06G31260, OB06G32070, OB06G32080, OB06G32390,
OB06G32780, OB06G33610, OB06G35210, OB06G35450, OB06G35670, OB06G35830, OB06G35850, OB07G10250, OB07G12070, OB07G13370, OB07G14020, OB07G14040, OB07G14610, OB07G14880, OB07G14910, OB07G14970, OB07G15640, OB07G15740, OB07G15970, OB07G16510, OB07G16560, OB07G16870, OB07G16910, OB07G17270, OB07G18750,
OB07G19640, OB07G20160, OB07G20730, OB07G20930, OB07G21130, OB07G22720, OB07G23550, OB07G24330, OB07G24620, OB07G24830, OB07G24920, OB07G25030, OB07G25390, OB07G26310, OB07G27400, OB07G27900, OB07G28640, OB07G28740, OB07G30790, OB07G31160, OB07G31870, OB07G31920, OB07G32320, OB08G10200, OB08G10420,
OB08G10640, OB08G11160, OB08G11750, OB08G13570, OB08G13590, OB08G13870, OB08G14350, OB08G15260, OB08G15790, OB08G16550, OB08G16960, OB08G17410, OB08G17470, OB08G19000, OB08G19130, OB08G19330, OB08G20100, OB08G20290, OB08G20770, OB08G21010, OB08G21630, OB08G23360, OB08G23780, OB08G24760, OB08G24820,
OB08G25010, OB08G25540, OB08G26760, OB08G26990, OB08G28800, OB08G28930, OB08G29310, OB08G29370, OB08G29440, OB08G29970, OB08G29980, OB08G30530, OB08G30540, OB09G10040, OB09G10760, OB09G11250, OB09G11350, OB09G11440, OB09G11590, OB09G11860, OB09G11870, OB09G12370, OB09G12480, OB09G12930, OB09G13150,
OB09G13320, OB09G13990, OB09G14590, OB09G15020, OB09G16010, OB09G16640, OB09G18590, OB09G18660, OB09G19480, OB09G21260, OB09G21850, OB09G22740, OB09G23940, OB09G24370, OB09G24690, OB09G25490, OB09G26000, OB09G27040, OB09G27060, OB10G11020, OB10G11210, OB10G11600, OB10G12060, OB10G13500, OB10G13620,
OB10G13760, OB10G14120, OB10G15280, OB10G15640, OB10G16380, OB10G16460, OB10G16540, OB10G17210, OB10G17510, OB10G17700, OB10G17930, OB10G19300, OB10G19820, OB10G20310, OB10G20500, OB10G20940, OB10G21250, OB10G22570, OB10G23090, OB10G23500, OB10G23550, OB10G24030, OB10G24160, OB10G25210, OB10G25220,
OB10G25470, OB10G26050, OB10G26300, OB10G26690, OB10G26870, OB10G27100, Ob11g0082C11_17, OB11G10210, OB11G10450, OB11G10880, OB11G11050, OB11G11080, OB11G11580, OB11G11780, OB11G11920, OB11G12710, OB11G12780, OB11G13130, OB11G13470, OB11G13490, OB11G14920, OB11G15810, OB11G15860, OB11G16060, OB11G17000,
OB11G17040, OB11G17220, OB11G17380, OB11G17480, OB11G17670, OB11G17740, OB11G18770, OB11G19090, OB11G19190, OB11G19420, OB11G19630, OB11G20070, OB11G20400, OB11G20520, OB11G21230, OB11G21570, OB11G21700, OB11G21950, OB11G22000, OB11G22020, OB11G22100, OB11G22570, OB11G23140, OB11G23220, OB11G23940,
OB11G24220, OB11G24390, OB11G26180, OB11G26300, OB11G26920, OB11G27030, OB11G27180, OB11G27880, OB11G27970, OB12G10180, OB12G10490, OB12G10500, OB12G10820, OB12G11220, OB12G11870, OB12G12900, OB12G13680, OB12G14400, OB12G14520, OB12G14990, OB12G15270, OB12G15290, OB12G15470, OB12G15560, OB12G16070,
OB12G16130, OB12G16500, OB12G16980, OB12G17000, OB12G17240, OB12G18150, OB12G18690, OB12G18700, OB12G18910, OB12G19320, OB12G20150, OB12G20460, OB12G21860, OB12G23570, OB12G24540, OB12G24550, OB12G25790, OB12G26430, OB12G26780

Regulon: OB02G38180 targets
